# RNA biosynthesis > RNA polymerase II-dependent transcription > transcription termination > R-loop removal > R-loop reader protein (ALBA1/2)

Organism: Daucus carota
Source: MapMan bin assignment (PLAZA 5.0)

Genes assigned to this bin (6):
- DCAR_006223
- DCAR_014876
- DCAR_006642
- DCAR_025323
- DCAR_000475
- DCAR_000208

Identifier: 15.3.6.2.1
Parent bin: RNA biosynthesis > RNA polymerase II-dependent transcription > transcription termination > R-loop removal
